Minicystis-rosea (paromita98/RECONSTRUCTION-OF-GENOME-SCALE-METABOLIC-MODEL): 1,2-propanediol biosynthesis from lactate (engineered)
Organism: Minicystis rosea
6 reactions and 6 genes.

1. lactoyl-CoA:propanoate CoA-transferase (rxn01056_c0), EC 2.8.3.1
   Propionate + Lactoyl-CoA <=> H+ + L-Lactate + Propionyl-CoA  (cytosol)
   Genes: NZ_CP016211_1_2270109_2268586
   KEGG R01449; MetaNetX MNXR106999

2. Acetyl-CoA:propanoate CoA-transferase (rxn00677_c0), EC 2.8.3.1
   Acetyl-CoA + Propionate <=> Acetate + Propionyl-CoA  (cytosol)
   Genes: NZ_CP016211_1_2270109_2268586
   KEGG R00928; MetaNetX MNXR106755

3. rxn03798 (rxn03798_c0), EC 2.8.3.1
   Acetate + Lactoyl-CoA <=> H+ + L-Lactate + Acetyl-CoA  (cytosol)
   Genes: NZ_CP016211_1_2270109_2268586
   KEGG R05508; MetaNetX MNXR109644

4. Propane-1,2-diol:NADP+ oxidoreductase (rxn01617_c0), EC 1.1.1.55
   NADP + 1,2-Propanediol <=> H+ + NADPH + L-Lactaldehyde  (cytosol)
   Genes: NZ_CP016211_1_14746167_14745130 or NZ_CP016211_1_1735056_1736078 or NZ_CP016211_1_7099218_7100222 or NZ_CP016211_1_7223463_7222432
   KEGG R02259, R02577; MetaNetX MNXR107414

5. Propane-1,2-diol:NAD+ 1-oxidoreductase (rxn15345_c0), EC 1.1.1.55
   NADP + (2S)-propane-1,2-diol <=> H+ + NADPH + L-Lactaldehyde  (cytosol)
   Genes: NZ_CP016211_1_14617709_14618524 or NZ_CP016211_1_14746167_14745130 or NZ_CP016211_1_1735056_1736078 or NZ_CP016211_1_7099218_7100222 or NZ_CP016211_1_7223463_7222432

6. Propane-1,2-diol:NAD+ 1-oxidoreductase (rxn01879_c0), EC 1.1.1.55
   NADP + 1,2-Propanediol <=> H+ + NADPH + Lactaldehyde  (cytosol)
   Genes: NZ_CP016211_1_14617709_14618524 or NZ_CP016211_1_14746167_14745130 or NZ_CP016211_1_1735056_1736078 or NZ_CP016211_1_7099218_7100222 or NZ_CP016211_1_7223463_7222432
   KEGG R02259, R02577; MetaNetX MNXR107414